A KEGG organism pathway
Organism: Capnocytophaga endodontalis (Prokaryotes > Bacteria > Bacteroidota > Capnocytophaga)
Genes are placed on KEGG's reference pathway by orthology. The organism may not use every step.
Only part of this genome's gene assignments is listed here.

## Interactions and regulation (reference wiring, genes placed by orthology)
  Key: -> activation, -| inhibition, => induced expression, =| repressed expression, --- binding, -+- dissociation, ..> indirect effect, -/- lost interaction, ... state change.
  Lipopolysaccharide is linked to lptB (relation type not given)
  Betaine/Choline/L-Proline is linked to CBG49_15445 [opuA] (relation type not given)

## Genes
  CBG49_15445: glycine/betaine ABC transporter ATP-binding protein [K05847; EC 7.6.2.9]
  lptB (CBG49_11900): LPS export ABC transporter ATP-binding protein [K06861; EC 7.5.2.5]
  CBG49_11845: ABC transporter ATP-binding protein [K11085; EC 7.5.2.6]

Name of this pathway: ABC transporters - Capnocytophaga endodontalis
KEGG pathway capn02010
Class: Environmental Information Processing > Membrane transport
